Organism: Rippkaea orientalis PCC 8801. Proteins placed by automatic annotation (unreviewed entries).

Sub-pathway: acetyl-CoA from acetate
Step 2 of 2: phosphate acetyltransferase (EC 2.3.1.8). Genes: PCC8801_3476 (B7K0F7)
  acetyl-CoA + phosphate = acetyl phosphate + CoA [RHEA:19521]

Pathway: acetyl-CoA biosynthesis (metabolic intermediate biosynthesis) in Rippkaea orientalis PCC 8801.
